AGORA2 Kurthia massiliensis JC30: Tryptophan metabolism
Organism: Kurthia massiliensis JC30
9 reactions and 13 genes.
Reactions are grouped by the subsystem they have in other AGORA2 strains.

- 2 Acetyl-CoA <-> Acetoacetyl-CoA + CoA in the cytoplasm. Acetyl Coenzyme A C-Acetyltransferase (EC 2.3.1.9), encoded by g.23348.CDS.754 or g.23348.CDS.2657 or g.23348.CDS.1370 or g.23348.CDS.2752 or g.23348.CDS.2657 or g.23348.CDS.2752 or g.23348.CDS.1370.
- chorismate + L-glutamine -> anthranilate + L-glutamate + H+ + Pyruvate in the cytoplasm. anthranilate synthase (EC 4.1.3.27), encoded by g.23348.CDS.163 and g.23348.CDS.67.
- anthranilate + 5-Phospho-alpha-D-ribose 1-diphosphate -> Diphosphate + N-(5-Phospho-D-ribosyl)anthranilate in the cytoplasm. anthranilate phosphoribosyltransferase (EC 2.4.2.18), encoded by g.23348.CDS.513.
- N-(5-Phospho-D-ribosyl)anthranilate <-> 1-(2-Carboxyphenylamino)-1-deoxy-D-ribulose 5-phosphate in the cytoplasm. phosphoribosylanthranilate isomerase (EC 5.3.1.24), encoded by g.23348.CDS.509.
- 1-(2-Carboxyphenylamino)-1-deoxy-D-ribulose 5-phosphate + H+ -> C-(3-Indolyl)-glycerol 3-phosphate + CO2 + H2O in the cytoplasm. indole-3-glycerol-phosphate synthase (EC 4.1.1.48), encoded by g.23348.CDS.655.
- C-(3-Indolyl)-glycerol 3-phosphate + L-serine -> Glyceraldehyde 3-phosphate + H2O + L-tryptophan in the cytoplasm. tryptophan synthase (indoleglycerol phosphate) (EC 4.2.1.20), encoded by ((g.23348.CDS.890 or g.23348.CDS.2084) and g.23348.CDS.90) or g.23348.CDS.1287.
- C-(3-Indolyl)-glycerol 3-phosphate -> Glyceraldehyde 3-phosphate + Indole in the cytoplasm. tryptophan synthase (indoleglycerol phosphate) (EC 4.1.2.8, 4.2.1.20), encoded by (g.23348.CDS.90 and (g.23348.CDS.2084 or g.23348.CDS.890)) or g.23348.CDS.1287.
- Indole + L-serine -> H2O + L-tryptophan in the cytoplasm. tryptophan synthase (indole) (EC 4.2.1.122, 4.2.1.20), encoded by (g.23348.CDS.90 and (g.23348.CDS.890 or g.23348.CDS.2084)) or g.23348.CDS.1287.
- chorismate + Ammonium -> anthranilate + H2O + H+ + Pyruvate in the cytoplasm. anthranilate synthase 2 (EC 4.1.3.27), encoded by g.23348.CDS.163 and g.23348.CDS.67.